Glycolate biosynthesis in Phyllobacterium pellucidum

Class: Organic acid metabolism. Proteins placed by automatic annotation (unreviewed entries).

Sub-pathway: glycolate from 2-phosphoglycolate
Step 1 of 1: phosphoglycolate phosphatase (EC 3.1.3.18). Genes: HQ945_09885 (A0A849VNX9)
  2-phosphoglycolate + H2O = glycolate + phosphate [RHEA:14369]
